A KEGG organism pathway
Organism: Aeromonas dhakensis (Prokaryotes > Bacteria > other Gammaproteobacteria > Aeromonas)
Genes are placed on KEGG's reference pathway by orthology. The organism may not use every step.

Reaction sequence 1
1) D-Fructose 6-phosphate + D-Glyceraldehyde 3-phosphate <=> D-Erythrose 4-phosphate + D-Xylulose 5-phosphate (R01067, EC 2.2.1.1). Catalysed by transketolase: tkt (CK627_10145).
2) D-Erythrose 4-phosphate + D-Fructose 6-phosphate <=> Sedoheptulose 7-phosphate + D-Glyceraldehyde 3-phosphate. Sedoheptulose 7-phosphate + D-Glyceraldehyde 3-phosphate <=> D-Erythrose 4-phosphate + D-Fructose 6-phosphate (R08575, EC 2.2.1.2). Catalysed by transaldolase: tal (CK627_10070).
3) Sedoheptulose 7-phosphate + D-Glyceraldehyde 3-phosphate <=> D-Ribose 5-phosphate + D-Xylulose 5-phosphate (R01641, EC 2.2.1.1). Catalysed by transketolase: tkt.
4) D-Xylulose 5-phosphate <=> D-Ribulose 5-phosphate. D-Ribulose 5-phosphate <=> D-Xylulose 5-phosphate (R01529, EC 5.1.3.1). Catalysed by ribulose-phosphate 3-epimerase: CK627_09805.
5) D-Ribulose 5-phosphate <=> D-Ribose 5-phosphate. D-Ribose 5-phosphate <=> D-Ribulose 5-phosphate (R01056, EC 5.3.1.6). Catalysed by ribose 5-phosphate isomerase A: CK627_12165.

Reaction sequence 2 (genes listed for only part of it)
1) beta-D-Glucose 6-phosphate => D-Glucono-1,5-lactone 6-phosphate. Reaction R02736 or R10907. No gene is listed for this step.
2) D-Glucono-1,5-lactone 6-phosphate => 6-Phospho-D-gluconate. D-Glucono-1,5-lactone 6-phosphate + H2O <=> 6-Phospho-D-gluconate (R02035, EC 3.1.1.31). Catalysed by 6-phosphogluconolactonase: CK627_10505.
3) 6-Phospho-D-gluconate => D-Ribulose 5-phosphate. Reaction R01528 or R10221. No gene is listed for this step.
4) D-Ribulose 5-phosphate <=> D-Xylulose 5-phosphate. Reaction R01529 (CK627_09805), as in step 4 of reaction sequence 1.
5) From the product of step 3: D-Ribulose 5-phosphate <=> D-Ribose 5-phosphate. Reaction R01056 (CK627_12165), as in step 5 of reaction sequence 1.
6) D-Ribose 5-phosphate + D-Xylulose 5-phosphate <=> Sedoheptulose 7-phosphate + D-Glyceraldehyde 3-phosphate. Reaction R01641 (tkt), as in step 3 of reaction sequence 1.
7) Sedoheptulose 7-phosphate + D-Glyceraldehyde 3-phosphate <=> D-Erythrose 4-phosphate + D-Fructose 6-phosphate. Reaction R08575 (tal), as in step 2 of reaction sequence 1.
8) D-Erythrose 4-phosphate + D-Xylulose 5-phosphate <=> D-Fructose 6-phosphate + D-Glyceraldehyde 3-phosphate. Reaction R01067 (tkt), as in step 1 of reaction sequence 1.
9) D-Fructose 6-phosphate <=> alpha-D-Glucose 6-phosphate. alpha-D-Glucose 6-phosphate <=> D-Fructose 6-phosphate (R13199, EC 5.3.1.9). Catalysed by glucose-6-phosphate isomerase: CK627_04525.
10) alpha-D-Glucose 6-phosphate <=> beta-D-Glucose 6-phosphate (R02739, EC 5.3.1.9). Catalysed by glucose-6-phosphate isomerase: CK627_04525.

Reaction sequence 3 (genes listed for only part of it)
1) beta-D-Glucose 6-phosphate => D-Glucono-1,5-lactone 6-phosphate. Reaction R02736. No gene is listed for this step.
2) D-Glucono-1,5-lactone 6-phosphate => 6-Phospho-D-gluconate. Reaction R02035 (CK627_10505), as in step 2 of reaction sequence 2.
3) 6-Phospho-D-gluconate => 2-Dehydro-3-deoxy-6-phospho-D-gluconate. 6-Phospho-D-gluconate <=> 2-Dehydro-3-deoxy-6-phospho-D-gluconate + H2O (R02036, EC 4.2.1.12). Catalysed by phosphogluconate dehydratase: CK627_05230.
4) 2-Dehydro-3-deoxy-6-phospho-D-gluconate <=> D-Glyceraldehyde 3-phosphate + Pyruvate (R05605, EC 4.1.2.14). Catalysed by 2-dehydro-3-deoxyphosphogluconate aldolase / (4S)-4-hydroxy-2-oxoglutarate aldolase: CK627_05235.

Reaction sequence 4 (genes listed for only part of it)
1) D-Ribulose 5-phosphate + Formaldehyde <=> D-arabino-Hex-3-ulose 6-phosphate. Reaction R05338. No gene is listed for this step.
2) D-arabino-Hex-3-ulose 6-phosphate <=> D-Fructose 6-phosphate. Reaction R05339. No gene is listed for this step.
3) D-Fructose 6-phosphate => D-Fructose 1,6-bisphosphate. ATP + D-Fructose 6-phosphate <=> ADP + D-Fructose 1,6-bisphosphate (R00756, EC 2.7.1.11). Catalysed by 6-phosphofructokinase 1: pfkA (CK627_15785).
4) D-Fructose 1,6-bisphosphate <=> D-Glyceraldehyde 3-phosphate. D-Fructose 1,6-bisphosphate <=> Glycerone phosphate + D-Glyceraldehyde 3-phosphate (R01068, EC 4.1.2.13). Catalysed by fructose-bisphosphate aldolase, class II: CK627_07820.

Further reactions
  D-Ribose 5-phosphate <=> 5-Phospho-alpha-D-ribose 1-diphosphate. ATP + D-Ribose 5-phosphate <=> AMP + 5-Phospho-alpha-D-ribose 1-diphosphate (R01049, EC 2.7.6.1). Catalysed by ribose-phosphate pyrophosphokinase: CK627_09995.
  D-Fructose 1,6-bisphosphate => D-Fructose 6-phosphate. D-Fructose 1,6-bisphosphate + H2O <=> D-Fructose 6-phosphate + Orthophosphate (R00762, EC 3.1.3.11). Catalysed by fructose-1,6-bisphosphatase II: glpX (CK627_06125); fructose-1,6-bisphosphatase I: CK627_13875.
  alpha-D-Glucose 6-phosphate <=> beta-D-Fructose 6-phosphate (R02740, EC 5.3.1.9). Catalysed by glucose-6-phosphate isomerase: CK627_04525.
  D-Gluconic acid => 6-Phospho-D-gluconate. ATP + D-Gluconic acid <=> ADP + 6-Phospho-D-gluconate (R01737, EC 2.7.1.12). Catalysed by gluconokinase: idnK (CK627_05225).
  D-Ribose <=> D-Ribose 5-phosphate. ATP + D-Ribose <=> ADP + D-Ribose 5-phosphate (R01051, EC 2.7.1.15). Catalysed by ribokinase: CK627_15440.
  alpha-D-Ribose 1-phosphate <=> D-Ribose 5-phosphate (R01057, EC 5.4.2.2, 5.4.2.7). Catalysed by phosphoglucomutase: CK627_18395; phosphopentomutase: CK627_00430.
  2-Deoxy-D-ribose 1-phosphate <=> 2-Deoxy-D-ribose 5-phosphate (R02749, EC 5.4.2.7). Catalysed by phosphopentomutase: CK627_00430.
  2-Deoxy-D-ribose 5-phosphate <=> D-Glyceraldehyde 3-phosphate. 2-Deoxy-D-ribose 5-phosphate <=> D-Glyceraldehyde 3-phosphate + Acetaldehyde (R01066, EC 4.1.2.4). Catalysed by deoxyribose-phosphate aldolase: CK627_00440.
  Deoxyribose <=> 2-Deoxy-D-ribose 5-phosphate. 2-Deoxy-D-ribose 5-phosphate + ADP <=> Deoxyribose + ATP (R02750, EC 2.7.1.15). Catalysed by ribokinase: CK627_15440.

Name of this pathway: Pentose phosphate pathway - Aeromonas dhakensis
KEGG pathway adh00030
Class: Metabolism > Carbohydrate metabolism

Modules complete in this genome
  PRPP biosynthesis, ribose-5P => PRPP (M00005)
  Pentose phosphate pathway, non-oxidative phase, fructose-6P => ribose-5P (M00007)
